RNA processing > organelle machinery > RNA modification > C-to-U RNA editing > PPR-type RNA editing factor activities > RNA editing factor (MEF18)
Vanilla planifolia, MapMan bin assignment (PLAZA 5.0)

Identifier: 16.11.3.3.4.13
Parent bin: RNA processing > organelle machinery > RNA modification > C-to-U RNA editing > PPR-type RNA editing factor activities

Genes assigned to this bin (1):
- HPP92_010615
